EMBL GEMs Tistlia consotensis USBA 355: genome-scale metabolic model of Tistlia consotensis USBA 355
Built automatically with CarveMe from the RefSeq genome (Machado et al. 2018, PMID 30192979).

The model has 1801 reactions, 1272 metabolites and 1143 genes. Metabolites by compartment: cytosol 897, periplasm 204, extracellular space 171.
The model file names no subsystems; reactions are grouped by the subsystem or pathway that their identifiers have in BiGG, VMH, KEGG or MetaCyc, so a group may be only a fragment of its pathway.

Subsystems (reactions, genes):
- Exchange and demand reactions: 170, 0
- Transport, Inner Membrane: 131, 130
- Cofactor and Prosthetic Group Biosynthesis: 128, 124
- Glycerophospholipid metabolism: 127, 22
- Cell Envelope Biosynthesis: 126, 58
- Alternate Carbon Metabolism: 115, 112
- Transport, Outer Membrane Porin: 87, 5
- Transport: 76, 111
- Nucleotide Salvage Pathway: 60, 51
- Membrane Lipid Metabolism: 51, 36
- Inorganic Ion Transport and Metabolism: 40, 48
- Arginine and proline metabolism: 32, 37
- Lipopolysaccharide Biosynthesis / Recycling: 31, 25
- Murein Recycling: 28, 20
- Oxidative Phosphorylation: 28, 32
- Glycolysis / Gluconeogenesis: 24, 41
- Transport, extracellular: 23, 11
- Reactions with no subsystem: 23, 19
- Valine, leucine, and isoleucine metabolism: 22, 29
- Methionine Metabolism: 21, 22
- Tyrosine, Tryptophan, and Phenylalanine Metabolism: 21, 28
- Purine and Pyrimidine Biosynthesis: 20, 24
- Lysine metabolism: 16, 10
- PHAs Metabolism: 16, 2
- Histidine metabolism: 16, 22
- Transport, Outer Membrane: 14, 7
- Pentose phosphate pathway: 14, 21
- Cysteine Metabolism: 13, 24
- Threonine and Lysine Metabolism: 13, 25
- Folate Metabolism: 12, 13
- Citric Acid Cycle: 11, 14
- Amino acids and related molecules: 11, 8
- Membrane Metabolism: 11, 6
- Murein Biosynthesis: 11, 7
- Pyruvate metabolism: 9, 15
- Carbohydrates and related molecules: 9, 4
- Nitrogen metabolism: 9, 10
- Glycine and Serine Metabolism: 9, 14
- 4 hydroxyphenylacetate catabolism: 7, 9
- Tyrosine metabolism: 7, 5
- Aromatic Compounds Degradation, B Ketoadipate pathway: 7, 10
- Valine, leucine and isoleucine degradation: 7, 6
- Central Metabolism: 7, 9
- Vitamins and Cofactor Biosynthesis: 6, 4
- Alanine and Aspartate Metabolism: 6, 15
- Sterol Biosynthesis: 6, 1
- Fatty acid activation: 6, 6
- Anaplerotic Reactions: 6, 9
- Lipids: 5, 2
- Methylglyoxal Metabolism: 5, 10
- Glycine, serine and threonine metabolism: 5, 9
- Energy Metabolism: 5, 3
- Fatty Acid Metabolism: 5, 1
- Glutamate metabolism: 5, 8
- Butanoate metabolism: 4, 4
- Nucleotides: 4, 3
- NAD Metabolism: 4, 3
- Glycolysis: 3, 4
- Aromatic Acid Breakdown: 3, 5
- Aromatic Compound degradation: 3, 4
- Fatty Acid Degradation: 3, 6
- Riboflavin metabolism: 3, 3
- Nucleotides and nucleic acids: 3, 3
- Lysine biosynthesis: 3, 2
- Nucleotide Metabolism: 3, 3
- TCA cycle: 3, 3
- Amino Acid Metabolism: 3, 4
- Glycerolipid metabolism: 3, 4
- Other Amino Acid Metabolism: 3, 6
- Membrane bioenergetics: 3, 1
- Pyrimidine catabolism: 3, 3
- Fructose and mannose metabolism: 3, 4
- Putative Transporters: 3, 1
- Glyoxylate and dicarboxylate metabolism: 3, 6
- Glycine, serine, alanine, and threonine metabolism: 3, 3
- Pentose and glucuronate interconversions: 3, 2
- Propanoate metabolism: 2, 4
- Alternate Carbon and Nitrogen source, Amines and Polyamines Metabolism: 2, 3
- Purine metabolism: 2, 0
- Secondary transporters: 2, 0
- Folate biosynthesis: 2, 1
- Phosphate and sulfur: 2, 0
- Glyoxylate Metabolism: 2, 4
- Glutathione metabolism: 2, 2
- Biomass and maintenance functions: 2, 2
- Respiration: 2, 2
- Pyrimidine metabolism: 2, 1
- Benzoate degradation: 1, 2
- Aminosugars metabolism: 1, 0
- Alternate Carbon, Butanediol Metabolism: 1, 4
- Coenzymes and prosthetic groups: 1, 1
- Purine metabolism (De novo): 1, 2
- Stickland Reaction: 1, 1
- Redox Metabolism: 1, 2
- Sulfur metabolism: 1, 1
- Cellulose Metabolism: 1, 0
- Other function: 1, 1
- Methane metabolism: 1, 6
- Wood Ljungadhl Pathway: 1, 1
- Respiratory chain: 1, 2
- Galactose metabolism: 1, 0
- One carbon pool by folate: 1, 2
- Calvin cycle/Pentose phosphate pathway: 1, 1
- Terpenoid backbone biosynthesis: 1, 1
- Polyprenyl Metabolism: 1, 1
- Photosynthesis: 1, 1
- Inositol phosphate metabolism: 1, 2
- 1 2 Propanediol Catabolism: 1, 1
- Inositol Metabolism: 1, 1
- Nicotinate and nicotinamide metabolism: 1, 1
- Channel-type facilitator: 1, 1
- Other: 1, 0
- Nitrite metabolism: 1, 1
- Vitamin B6 metabolism: 1, 2
- Alternate Carbon source: 1, 0
- Alanine, aspartate and glutamate metabolism: 1, 2
- Oxidoreduction of electron transfer metabolites: 1, 1
- SUCC transport: 1, 1
- Cofactor and Prosthetic Group Metabolism: 1, 3
- ATP-driven transport: 1, 10
- Thiamine metabolism: 1, 1
- Tryptophan metabolism: 1, 5
- UREA CYCLE: 1, 3
- Transport, ABC system: 1, 5

Biomass reaction Biomass reaction: 0.000215957 10-Formyltetrahydrofolate + 0.497466 L-Alanine + 0.000215957 S-Adenosyl-L-methionine + 0.286451 L-Arginine + 0.233442 L-Asparagine + 0.233442 L-Aspartate + 52.4155 ATP + 0.00504062 Calcium + 0.00504062 Chloride + 0.000557809 Coenzyme A + 9.68419e-05 Co2+ + 0.129292 CTP + 0.000686609 Cu2+ + 0.0886878 L-Cysteine + 0.0253397 DATP + 0.0261638 DCTP + 0.0261638 DGTP + 0.0253397 DTTP + 0.000215957 Flavin adenine dinucleotide oxidized + 0.00650293 Fe2+ + 0.00756142 Fe3+ + 0.254849 L-Glutamine + 0.254849 L-Glutamate + 0.59329 Glycine + 0.208303 GTP + 47.0666 H2O + 0.0917461 L-Histidine + 0.281354 L-Isoleucine + 0.189029 Potassium + 0.436303 L-Leucine + 0.332324 L-Lysine + 0.148832 L-Methionine + 0.00840103 Magnesium + 0.000215957 5,10-Methylenetetrahydrofolate + 0.000669178 Mn2+ + 9.68419e-05 Menaquinol 8 + 0.00177318 Nicotinamide adenine dinucleotide + 0.000432883 Nicotinamide adenine dinucleotide phosphate + 0.179414 L-Phenylalanine + 0.214074 L-Proline + 0.000215957 Pyridoxal 5'-phosphate + 0.000215957 Riboflavin + 0.208977 L-Serine + 0.004201 Sulfate + 0.000215957 5,6,7,8-Tetrahydrofolate + 0.000215957 Thiamine diphosphate + 0.245675 L-Threonine + 0.0550478 L-Tryptophan + 0.133541 L-Tyrosine + 0.0968419 Undecaprenyl-diphospho-N-acetylmuramoyl-(N-acetylglucosamine)-L-ala-D-glu-meso-2,6-diaminopimeloyl-D-ala-D-ala + 0.139553 UTP + 0.409798 L-Valine + 0.000330231 Zinc => 52.2462 ADP + 52.2462 H+ + 52.242 Phosphate + 0.749462 Diphosphate